L-lysine biosynthesis via DAP pathway in Rhodococcus wratislaviensis

Class: Amino-acid biosynthesis. Proteins placed by automatic annotation (unreviewed entries).

Sub-pathway: (S)-tetrahydrodipicolinate from L-aspartate
Step 1 of 4: aspartate kinase (EC 2.7.2.4). Genes: Rhow_008670 (A0A402C1L1)
  L-aspartate + ATP = 4-phospho-L-aspartate + ADP [RHEA:23776]
Step 2 of 4: aspartate-semialdehyde dehydrogenase (EC 1.2.1.11). Genes: asd (Rhow_008671, A0A402C1Q2)
  L-aspartate 4-semialdehyde + phosphate + NADP(+) = 4-phospho-L-aspartate + NADPH + H(+) [RHEA:24284]
Step 3 of 4: 4-hydroxy-tetrahydrodipicolinate synthase (EC 4.3.3.7). Genes: dapA (Rhow_004288, A0A402CAH9), dapA (Rhow_004315, A0A402CAI9), Rhow_004648 (A0A402CBI7)
  L-aspartate 4-semialdehyde + pyruvate = (2S,4S)-4-hydroxy-2,3,4,5-tetrahydrodipicolinate + H2O + H(+) [RHEA:34171]
Step 4 of 4: 4-hydroxy-tetrahydrodipicolinate reductase (EC 1.17.1.8). Genes: dapB (Rhow_004307, A0A402CAN4)
  (S)-2,3,4,5-tetrahydrodipicolinate + NADP(+) + H2O = (2S,4S)-4-hydroxy-2,3,4,5-tetrahydrodipicolinate + NADPH + H(+) [RHEA:35331]
  (S)-2,3,4,5-tetrahydrodipicolinate + NAD(+) + H2O = (2S,4S)-4-hydroxy-2,3,4,5-tetrahydrodipicolinate + NADH + H(+) [RHEA:35323]

Sub-pathway: LL-2,6-diaminopimelate from (S)-tetrahydrodipicolinate (succinylase route)
Step 1 of 3: 2,3,4,5-tetrahydropyridine-2,6-dicarboxylate N-succinyltransferase (EC 2.3.1.117). Genes: dapD (Rhow_003467, A0A402C875)
  (S)-2,3,4,5-tetrahydrodipicolinate + succinyl-CoA + H2O = (S)-2-succinylamino-6-oxoheptanedioate + CoA [RHEA:17325]

Sub-pathway: DL-2,6-diaminopimelate from LL-2,6-diaminopimelate
Step 1 of 1: diaminopimelate epimerase (EC 5.1.1.7). Genes: dapF (Rhow_004345, A0A402CAM6)
  (2S,6S)-2,6-diaminopimelate = meso-2,6-diaminopimelate [RHEA:15393]

Sub-pathway: L-lysine from DL-2,6-diaminopimelate
Step 1 of 1: diaminopimelate decarboxylase (EC 4.1.1.20). Genes: lysA (Rhow_008471, A0A402CKP6)
  meso-2,6-diaminopimelate + H(+) = L-lysine + CO2 [RHEA:15101]
